AGORA2 Roseburia intestinalis ERR1022474: Starch and sucrose metabolism
Organism: Roseburia intestinalis ERR1022474
31 reactions and 27 genes.

1. Alpha-Amylase, Extracellular (Strch1 -> Strch2)
   8 H2O + starch, structure 1 (1,6-{7[1,4-Glc], 4[1,4-Glc]}) -> 8 D-glucose + starch, structure 2 (1,6-{2[1,4-Glc], [1,4-Glc]})  (extracellular space)

2. Oligo-1, 6-Glucosidase (Strch2 ->Strch3), Extracellular
   H2O + starch, structure 2 (1,6-{2[1,4-Glc], [1,4-Glc]}) -> D-glucose + Maltose  (extracellular space)

3. Alpha-Amylase, Extracellular (Glygn2 -> Glygn4)
   glycogen, structure 2 (glycogenin-1,6-{7[1,4-Glc], 4[1,4-Glc]}) + 8 H2O -> 8 D-glucose + glycogen, structure 4 (glycogenin-1,6-{2[1,4-Glc], [1,4-Glc]})  (extracellular space)

4. Oligo-1, 6-Glucosidase (Glygn4 -> Glygn5), Extracellular
   glycogen, structure 4 (glycogenin-1,6-{2[1,4-Glc], [1,4-Glc]}) + H2O -> D-glucose + glycogen, structure 5 (glycogenin-2[1,4-Glc])  (extracellular space)

5. Glucoamylase, Extracellular (Glygn5 -> Malt)
   glycogen, structure 5 (glycogenin-2[1,4-Glc]) + H2O -> Tyr-194 of apo-glycogenin protein (primer for glycogen synthesis) + Maltose  (extracellular space)

6. Amylopectin hydrolysis
   Amylopectin, 900 repeat units + 299 H2O -> 300 maltotriose  (extracellular space)

7. 1,4-beta-D-Glucan glucohydrolase, EC 3.2.1.21
   cellobiose + H2O -> 2 D-glucose  (cytosol)
   Genes: ERR1022474.contigs.RAST.CDS.995 or ERR1022474.contigs.RAST.CDS.3898 or ERR1022474.contigs.RAST.CDS.3878 or ERR1022474.contigs.RAST.CDS.2890 or ERR1022474.contigs.RAST.CDS.824 or ERR1022474.contigs.RAST.CDS.1737 or ERR1022474.contigs.RAST.CDS.3825 or ERR1022474.contigs.RAST.CDS.803 or ERR1022474.contigs.RAST.CDS.3899 or ERR1022474.contigs.RAST.CDS.3826 or ERR1022474.contigs.RAST.CDS.825

8. beta-glucosidase (methyl-alpha-D-glucoside), EC 3.2.1.21
   H2O + alpha-Methyl-D-glucoside <-> D-glucose + methanol  (cytosol)
   Genes: ERR1022474.contigs.RAST.CDS.825 or ERR1022474.contigs.RAST.CDS.3826 or ERR1022474.contigs.RAST.CDS.3899 or ERR1022474.contigs.RAST.CDS.803 or ERR1022474.contigs.RAST.CDS.3825 or ERR1022474.contigs.RAST.CDS.1737 or ERR1022474.contigs.RAST.CDS.3898 or ERR1022474.contigs.RAST.CDS.3878 or ERR1022474.contigs.RAST.CDS.824 or ERR1022474.contigs.RAST.CDS.2890 or ERR1022474.contigs.RAST.CDS.995

9. beta-glucosidase, EC 3.2.1.21
   H2O + beta-Methylglucoside <-> D-glucose + methanol  (cytosol)
   Genes: ERR1022474.contigs.RAST.CDS.803 or ERR1022474.contigs.RAST.CDS.1737 or ERR1022474.contigs.RAST.CDS.3825 or ERR1022474.contigs.RAST.CDS.3898 or ERR1022474.contigs.RAST.CDS.3878 or ERR1022474.contigs.RAST.CDS.824 or ERR1022474.contigs.RAST.CDS.2890 or ERR1022474.contigs.RAST.CDS.995 or ERR1022474.contigs.RAST.CDS.825 or ERR1022474.contigs.RAST.CDS.3826 or ERR1022474.contigs.RAST.CDS.3899

10. Maltose phosphorylase, EC 2.4.1.8
   Maltose + phosphate <-> beta D-Glucose 1-phosphate + D-glucose  (cytosol)
   Genes: ERR1022474.contigs.RAST.CDS.701 and ERR1022474.contigs.RAST.CDS.701

11. alpha,alpha-Trehalose:orthophosphate beta-D-glucosyltransferase, EC 2.4.1.64
   phosphate + Trehalose <-> beta D-Glucose 1-phosphate + D-glucose  (cytosol)
   Genes: ERR1022474.contigs.RAST.CDS.701 and ERR1022474.contigs.RAST.CDS.701

12. Maltodextrin glucosidase (dextrin), EC 3.2.1.20
   Dextrin + 5 H2O -> 6 D-glucose  (cytosol)
   Genes: ERR1022474.contigs.RAST.CDS.1604 or ERR1022474.contigs.RAST.CDS.698

13. beta-fructofuranosidase, EC 3.2.1.26
   H2O + Sucrose 6-phosphate -> D-Fructose + D-Glucose 6-phosphate  (cytosol)
   Genes: ERR1022474.contigs.RAST.CDS.1602

14. glycogen synthase (ADPGlc), EC 2.4.1.21
   ADP alpha-D-glucoside(2-) -> ADP + Glycogen + H+  (cytosol)
   Genes: ERR1022474.contigs.RAST.CDS.2214 or ERR1022474.contigs.RAST.CDS.3195

15. glycogen phosphorylase
   Glycogen + phosphate -> D-Glucose 1-phosphate  (cytosol)
   Genes: ERR1022474.contigs.RAST.CDS.2435 or ERR1022474.contigs.RAST.CDS.3916

16. Glucose-1-phosphate cytidylyltransferase (EC 2.7.7.33)
   CTP + D-Glucose 1-phosphate + H+ <-> CDPglucose + Diphosphate  (cytosol)
   Genes: ERR1022474.contigs.RAST.CDS.3642

17. Isomaltose 6-alpha-D-glucanohydrolase, EC 3.2.1.10
   H2O + Isomaltose, Brachiose -> 2 D-glucose  (cytosol)
   Genes: ERR1022474.contigs.RAST.CDS.1604 or ERR1022474.contigs.RAST.CDS.698

18. maltose-6-phosphate hydrolase, EC 3.2.1.122
   H2O + Maltose 6-phosphate -> D-Glucose 6-phosphate + D-glucose  (cytosol)

19. pullulane hydrolysis by alpha-1,6 pullulanase and alpha-amylase, EC 3.2.1.41
   399 H2O + pullulan (n=1200 repeat units, alpha-1,4 and alph-1,6 bounds) -> 400 maltotriose  (extracellular space)

20. Alpha, Alpha-Trehalase, EC 3.2.1.28
   H2O + Trehalose -> 2 D-glucose  (cytosol)
   Genes: ERR1022474.contigs.RAST.CDS.2420

21. Amylomaltase (maltotriose), EC 2.4.1.25
   Maltose + maltotriose -> D-glucose + Maltotetraose  (cytosol)
   Genes: ERR1022474.contigs.RAST.CDS.3034 or ERR1022474.contigs.RAST.CDS.3778 or ERR1022474.contigs.RAST.CDS.3033

22. Amylomaltase (maltotetraose), EC 2.4.1.25
   Maltose + Maltotetraose -> D-glucose + maltopentaose  (cytosol)
   Genes: ERR1022474.contigs.RAST.CDS.3778 or ERR1022474.contigs.RAST.CDS.3034 or ERR1022474.contigs.RAST.CDS.3033

23. Amylomaltase (maltopentaose), EC 2.4.1.25
   Maltose + maltopentaose -> D-glucose + Maltohexaose  (cytosol)
   Genes: ERR1022474.contigs.RAST.CDS.3034 or ERR1022474.contigs.RAST.CDS.3778 or ERR1022474.contigs.RAST.CDS.3033

24. Amylomaltase (maltohexaose), EC 2.4.1.25
   Maltose + Maltohexaose -> D-glucose + maltoheptaose  (cytosol)
   Genes: ERR1022474.contigs.RAST.CDS.3034 or ERR1022474.contigs.RAST.CDS.3778 or ERR1022474.contigs.RAST.CDS.3033

25. Maltodextrin glucosidase (maltoheptaose), EC 3.2.1.1
   H2O + maltoheptaose -> D-glucose + Maltohexaose  (cytosol)
   Genes: ERR1022474.contigs.RAST.CDS.1604 or ERR1022474.contigs.RAST.CDS.698

26. Maltodextrin glucosidase (maltohexaose), EC 3.2.1.1
   H2O + Maltohexaose -> D-glucose + maltopentaose  (cytosol)
   Genes: ERR1022474.contigs.RAST.CDS.698 or ERR1022474.contigs.RAST.CDS.1604

27. Maltodextrin glucosidase (maltopentaose), EC 3.2.1.1
   H2O + maltopentaose -> D-glucose + Maltotetraose  (cytosol)
   Genes: ERR1022474.contigs.RAST.CDS.1604 or ERR1022474.contigs.RAST.CDS.698

28. Maltodextrin glucosidase (maltotetraose), EC 3.2.1.1
   H2O + Maltotetraose -> D-glucose + maltotriose  (cytosol)
   Genes: ERR1022474.contigs.RAST.CDS.698 or ERR1022474.contigs.RAST.CDS.1604

29. Maltodextrin Glucosidase (Maltotriose), EC 3.2.1.20
   H2O + maltotriose -> D-glucose + Maltose  (cytosol)
   Genes: ERR1022474.contigs.RAST.CDS.1604 or ERR1022474.contigs.RAST.CDS.698

30. Alpha-Glucosidase, EC 3.2.1.20
   H2O + Maltose -> 2 D-glucose  (cytosol)
   Genes: (ERR1022474.contigs.RAST.CDS.1604 or ERR1022474.contigs.RAST.CDS.698) or ERR1022474.contigs.RAST.CDS.2857 or ERR1022474.contigs.RAST.CDS.699

31. maltose O-acetyltransferase, EC 2.3.1.79
   Acetyl-CoA + Maltose <-> Acetyl-maltose + CoA  (cytosol)
   Genes: ERR1022474.contigs.RAST.CDS.95